Metabolic network rhea_RAT of Rattus norvegicus (Rat): one group of reactions.

- ribosyldihydronicotinamide dehydrogenase (quinone): beta-nicotinamide D-riboside + a quinol <=> 1-(beta-D-ribofuranosyl)-1,4-dihydronicotinamide + a quinone [generic compartment 1]. Genes: Nqo2

Group: Oxidoreductases: acting on diphenols and related substances as donors (EC 1.10)
